A KEGG organism pathway
Organism: Bacteriovorax stolpii (Prokaryotes > Bacteria > Bdellovibrionota > Bacteriovorax)
Genes are placed on KEGG's reference pathway by orthology. The organism may not use every step.

Genes
  C0V70_05890: hypothetical protein [K12340]
  C0V70_06645: TolC family protein [K12340]
  C0V70_06660: TolC family protein [K12340]
  C0V70_12420: TolC family protein [K12340]
  C0V70_12760: hypothetical protein [K12340]
  C0V70_13325: hypothetical protein [K12340]
  C0V70_14085: hypothetical protein [K12340]
  C0V70_15925: hypothetical protein [K12340]
  gspD (C0V70_07575): type II secretion system protein GspD [K02453]
  gspF (C0V70_07565): type II secretion system protein GspF [K02455]
  gspG (C0V70_07560): type II secretion system protein GspG [K02456]
  C0V70_07540: hypothetical protein [K02460]
  C0V70_07535: hypothetical protein [K02461]
  gspE (C0V70_07570): type II secretion system protein GspE [K02454; EC 7.4.2.8]
  secD (C0V70_10055): protein translocase subunit SecD [K03072]
  secF (C0V70_10050): protein translocase subunit SecF [K03074]
  secE (C0V70_18190): preprotein translocase subunit SecE [K03073]
  secG (C0V70_02670): preprotein translocase subunit SecG [K03075]
  secY (C0V70_18025): preprotein translocase subunit SecY [K03076]
  yajC (C0V70_10065): preprotein translocase subunit YajC [K03210]
  C0V70_18905: hypothetical protein [K03217]
  C0V70_08620: preprotein translocase subunit SecA [K03070; EC 7.4.2.8]
  C0V70_17270: signal recognition particle-docking protein FtsY [K03110]
  C0V70_11020: signal recognition particle protein [K03106; EC 3.6.5.4]
  C0V70_10060: twin-arginine translocase TatA/TatE family subunit [K03116]
  C0V70_10995: twin-arginine translocase TatA/TatE family subunit [K03116]
  tatC (C0V70_11730): twin-arginine translocase subunit TatC [K03118]

Name of this pathway: Bacterial secretion system - Bacteriovorax stolpii
KEGG pathway bsto03070
Class: Environmental Information Processing > Membrane transport
